# Multi-process regulation > circadian clock

Organism: Arabidopsis thaliana
Source: MapMan bin assignment (Mercator4 X4, Ensembl Plants 39)

Multi-process regulation > circadian clock > core oscillator protein (LHY, CCA1) (2):
CCA1 LHY

Multi-process regulation > circadian clock > TOC1 evening oscillator component (1):
TOC1

Multi-process regulation > circadian clock > PRR time-of-day-dependent expressed repressor (4):
PRR9, PRR5, PRR3, PRR7

Multi-process regulation > circadian clock > morning element regulation (5):
- AT5G23280 (TCP family transcription factor)
- LWD2 (Transducin/WD40 repeat-like superfamily protein)
- TCP11 (TCP family transcription factor)
- TCP20 (TEOSINTE BRANCHED 1, cycloidea, PCF (TCP)-domain family protein 20)
- TZP (zinc knuckle (CCHC-type) family protein)

Multi-process regulation > circadian clock > evening element regulation (16):
- ASG4 (Homeodomain-like superfamily protein)
- AT3G21320 (EARLY FLOWERING protein)
- AT3G54500 (agglutinin-like protein)
- AT4G01280 (Homeodomain-like superfamily protein)
- AT5G52660 (Homeodomain-like superfamily protein)
- AT5G64170 (dentin sialophosphoprotein-like protein)
- BOA (Homeodomain-like superfamily protein)
- ELF3 (hydroxyproline-rich glycoprotein family protein)
- ELF4 (EARLY FLOWERING-like protein (DUF1313))
- ELF4-L1 (ELF4-like 1)
- ELF4-L2 (ELF4-like 2)
- ELF4-L3 (ELF4-like 3)
- ELF4-L4 (ELF4-like 4)
- LCL1 (LHY/CCA1-like 1)
- PCL1 (Homeodomain-like superfamily protein)
- RVE8 (Homeodomain-like superfamily protein)

Multi-process regulation > circadian clock > TIC circadian clock regulator (2):
TIC TKL

Multi-process regulation > circadian clock > FIO1 circadian clock regulator (1):
FIO1

Identifier: 27.1
Parent bin: Multi-process regulation
Child terms with annotated genes: Multi-process regulation > circadian clock > core oscillator protein (LHY, CCA1) (2); Multi-process regulation > circadian clock > TOC1 evening oscillator component (1); Multi-process regulation > circadian clock > PRR time-of-day-dependent expressed repressor (4); Multi-process regulation > circadian clock > morning element regulation (5); Multi-process regulation > circadian clock > evening element regulation (16); Multi-process regulation > circadian clock > TIC circadian clock regulator (2); Multi-process regulation > circadian clock > FIO1 circadian clock regulator (1)
